A KEGG organism pathway
Organism: Marinobacter shengliensis (Prokaryotes > Bacteria > other Gammaproteobacteria > Marinobacter)
Derived from the reference map by orthology, which does not show that the pathway is active here.

[Reaction sequence 1 (genes listed for only part of it)]
1. Triacylglycerol => 1,2-Diacyl-sn-glycerol. Triacylglycerol + H2O <=> 1,2-Diacyl-sn-glycerol + Fatty acid (R02250, EC 3.1.1.3). Catalysed by triacylglycerol lipase: lipA (MAALD49_18480), lipA (MAALD49_34760); TAG lipase / steryl ester hydrolase / phospholipase A2 / LPA acyltransferase: MAALD49_18750.
2. 1,2-Diacyl-sn-glycerol => 1-Acylglycerol. 1,2-Diacyl-sn-glycerol + H2O <=> 1-Acylglycerol + Fatty acid (R02687, EC 3.1.1.3). Catalysed by triacylglycerol lipase: lipA; TAG lipase / steryl ester hydrolase / phospholipase A2 / LPA acyltransferase: MAALD49_18750.
3. 1-Acylglycerol => Glycerol. Reaction R01351. No gene is listed for this step.

[Further reactions]
- sn-Glycerol 3-phosphate => 1-Acyl-sn-glycerol 3-phosphate. sn-Glycerol 3-phosphate + Acyl-CoA <=> 1-Acyl-sn-glycerol 3-phosphate + CoA (R00851, EC 2.3.1.15). Catalysed by glycerol-3-phosphate O-acyltransferase: plsB (MAALD49_10810).
- 1-Acyl-sn-glycerol 3-phosphate => Phosphatidate. Phosphatidate + CoA <=> 1-Acyl-sn-glycerol 3-phosphate + Acyl-CoA (R02241, EC 2.3.1.51). Catalysed by 1-acyl-sn-glycerol-3-phosphate acyltransferase: plsC (MAALD49_33390), plsC (MAALD49_36630); TAG lipase / steryl ester hydrolase / phospholipase A2 / LPA acyltransferase: MAALD49_18750.
- 1,2-Diacyl-sn-glycerol => Triacylglycerol. Triacylglycerol + CoA <=> 1,2-Diacyl-sn-glycerol + Acyl-CoA (R02251, EC 2.3.1.20). Catalysed by wax synthase / diacylglycerol O-acyltransferase: MAALD49_01770, MAALD49_08350, MAALD49_30590, MAALD49_33290, MAALD49_33780.
- Glycerol => sn-Glycerol 3-phosphate. ATP + Glycerol <=> ADP + sn-Glycerol 3-phosphate (R00847, EC 2.7.1.30). Catalysed by glycerol kinase: glpK1 (MAALD49_10270).
- Acyl phosphate + sn-Glycerol 3-phosphate => 1-Acyl-sn-glycerol 3-phosphate. Acyl phosphate + sn-Glycerol 3-phosphate <=> 1-Acyl-sn-glycerol 3-phosphate + Orthophosphate (R12241, EC 2.3.1.275). Catalysed by acyl phosphate:glycerol-3-phosphate acyltransferase: plsY (MAALD49_06400).
- D-Glyceraldehyde <=> D-Glycerate. D-Glyceraldehyde + NAD+ + H2O <=> D-Glycerate + NADH + H+ (R01752, EC 1.2.1.3). Catalysed by aldehyde dehydrogenase (NAD+): putA (MAALD49_20340).
- D-Glycerate => 2-Phospho-D-glycerate. D-Glycerate + ATP <=> 2-Phospho-D-glycerate + ADP (R08572, EC 2.7.1.165). Catalysed by glycerate 2-kinase: MAALD49_13710.
- Glycerol <=> D-Glyceraldehyde. Glycerol + NADP+ <=> D-Glyceraldehyde + NADPH + H+ (R01041, EC 1.1.1.2). Catalysed by alcohol dehydrogenase (NADP+): MAALD49_20900.
- Acyl-[acyl-carrier protein] => Acyl phosphate. Acyl-[acyl-carrier protein] + Orthophosphate <=> Acyl phosphate + Acyl-carrier protein (R12240, EC 2.3.1.274). Catalysed by phosphate acyltransferase: plsX (MAALD49_15560).

Name of this pathway: Glycerolipid metabolism - Marinobacter shengliensis
KEGG pathway mshe00561
Class: Metabolism > Lipid metabolism
